Path2Models BMID000000141336: Pantothenate and CoA biosynthesis
Organism: Ricinus communis
22 reactions and 28 genes.
The model assigns no subsystems; reactions are grouped by the KEGG pathway of their KEGG reaction, so a group may be only a fragment of its pathway. Arrows are two-way because the pipeline did not curate directions.

reaction | equation | compartment | EC | gene rule | PMID
5,6-Dihydrouracil:NADP+ oxidoreductase | H(+) + uracil + NADPH <-> NADP(+) + 5,6-dihydrouracil | intracellular | 1.3.1.1, 1.3.1.2 | LOC8284766 | -
5,6-Dihydrouracil amidohydrolase | H2O + 5,6-dihydrouracil <-> H(+) + N-carbamoyl-beta-alaninate | intracellular | 3.5.2.2 | LOC8267755 | -
N-Carbamoyl-beta-alanine amidohydrolase | 2 H(+) + H2O + N-carbamoyl-beta-alaninate <-> CO(2) + beta-alanine zwitterion + NH4(+) | intracellular | 3.5.1.6 | LOC8279067 | -
(R)-Pantoate:beta-alanine ligase (AMP-forming) | H(+) + diphosphate(3-) + AMP + (R)-pantothenate <-> beta-alanine zwitterion + ATP + (R)-pantoate | intracellular | 6.3.2.1 | LOC8264973 | -
L-aspartate 1-carboxy-lyase (beta-alanine-forming) | H(+) + L-aspartate(1-) <-> CO(2) + beta-alanine zwitterion | intracellular | 4.1.1.11, 4.1.1.15 | LOC8258740 or LOC8258742 or LOC8289124 | -
Pantothenate amidohydrolase | H2O + (R)-pantothenate <-> beta-alanine zwitterion + (R)-pantoate | intracellular | 3.5.1.22 | LOC8264973 | -
pyruvate:pyruvate acetaldehydetransferase (decarboxylating) | H(+) + 2 pyruvate <-> CO(2) + 2-acetyllactate | intracellular | 2.2.1.6, 4.1.3.18 | LOC8279677 or LOC8263450 or LOC8269225 | -
2,3-Dihydroxy-3-methylbutanoate:NADP+ oxidoreductase (isomerizing) | H(+) + 2-acetyllactate + NADPH <-> NADP(+) + 2,3-dihydroxy-3-methylbutanoate | intracellular | 1.1.1.86 | LOC8264200 or LOC8259228 | -
2,3-Dihydroxy-3-methylbutanoate hydro-lyase | 2,3-dihydroxy-3-methylbutanoate <-> H2O + 3-methyl-2-oxobutanoate | intracellular | 4.2.1.9 | LOC8265627 | -
L-Valine:2-oxoglutarate aminotransferase | 3-methyl-2-oxobutanoate + L-glutamate <-> L-valine zwitterion + 2-oxoglutarate | intracellular | 2.6.1.42, 2.6.1.6 | LOC8263464 or LOC8271200 or LOC8267663 or LOC8268869 or LOC8265233 or LOC8265235 | -
5,10-Methylenetetrahydrofolate:3-methyl-2-oxobutanoate hydroxymethyltransferase | (6R)-5,10-methylenetetrahydrofolate + H2O + 3-methyl-2-oxobutanoate <-> (6S)-5,6,7,8-tetrahydrofolate + 2-dehydropantoate | intracellular | 2.1.2.11 | LOC8286689 | -
N-[(R)-4'-Phosphopantothenoyl]-L-cysteine carboxy-lyase | H(+) + N-[(R)-4-phosphonatopantothenoyl]-L-cysteinate <-> CO(2) + D-pantetheine 4'-phosphate | intracellular | 4.1.1.36 | LOC8275083 or RCOM_1507470 | -
ATP:pantothenate 4'-phosphotransferase | H(+) + D-pantetheine 4'-phosphate + ADP <-> pantetheine + ATP | intracellular | 2.7.1.33, 2.7.1.34 | LOC8288998 | -
ATP:pantetheine-4'-phosphate adenylyltransferase | H(+) + ATP + D-pantetheine 4'-phosphate <-> diphosphate(3-) + 3'-dephospho-CoA(2-) | intracellular | 2.7.7.3 | LOC8273386 | -
ATP:dephospho-CoA 3'-phosphotransferase | H(+) + CoA + ADP <-> ATP + 3'-dephospho-CoA(2-) | intracellular | 2.7.1.24 | LOC8274300 | -
Dephospho-CoA nucleotidohydrolase | H2O + 3'-dephospho-CoA(2-) <-> 2 H(+) + AMP + D-pantetheine 4'-phosphate | intracellular | 3.6.1.9 | LOC8273386 | -
(R)-4'-Phosphopantothenate:L-cysteine ligase | H(+) + diphosphate(3-) + AMP + N-[(R)-4-phosphonatopantothenoyl]-L-cysteinate <-> ATP + (R)-4'-phosphopantothenate + L-cysteine zwitterion | intracellular | 6.3.2.5 | RCOM_1033250 | -
(R)-4'-Phosphopantothenate:L-cysteine ligase | (R)-4'-phosphopantothenate + L-cysteine zwitterion + CTP(3-) <-> H(+) + diphosphate(3-) + CMP + N-[(R)-4-phosphonatopantothenoyl]-L-cysteinate | intracellular | 6.3.2.5 | RCOM_1033250 | -
ATP:pantothenate 4'-phosphotransferase | H(+) + N-[(R)-4-phosphonatopantothenoyl]-L-cysteinate + ADP <-> ATP + N-[(R)-pantothenoyl]-L-cysteinate | intracellular | 2.7.1.33 | LOC8288998 | -
ATP:pantothenate 4'-phosphotransferase | H(+) + (R)-4'-phosphopantothenate + ADP <-> ATP + (R)-pantothenate | intracellular | 2.7.1.33 | LOC8288998 | -
5,6-Dihydrouracil:NAD+ oxidoreductase | H(+) + NADH(2-) + uracil <-> 5,6-dihydrouracil + NAD(+) | intracellular | 1.3.1.1 | LOC8284766 | -
CoA:apo-[acyl-carrier-protein] pantetheinephosphotransferase | CoA + apo-[acyl-carrier protein] <-> adenosine 3',5'-bisphosphate + holo-[acyl-carrier protein] | intracellular | 2.7.8.-, 2.7.8.7 | LOC8263187 or LOC8264735 | -

Genes: LOC8284766, LOC8267755, LOC8279067, LOC8263464, LOC8271200, LOC8267663, LOC8268869, LOC8265233, LOC8265235, LOC8265627, LOC8279677, LOC8263450, LOC8269225, LOC8264973, LOC8258740, LOC8258742, LOC8289124, LOC8274300, LOC8288998, LOC8275083, RCOM_1507470, RCOM_1033250, LOC8286689, LOC8264200, LOC8259228, LOC8273386, LOC8263187, LOC8264735